Organism: Exophiala aquamarina CBS 119918. Proteins placed by automatic annotation (unreviewed entries).

Member: galactokinase (EC 2.7.1.6). Genes: A1O9_02537 (A0A072PNQ5)
  alpha-D-galactose + ATP = alpha-D-galactose 1-phosphate + ADP + H(+) [RHEA:13553]
Member: UDP-glucose--hexose-1-phosphate uridylyltransferase (EC 2.7.7.12). Genes: A1O9_03807 (A0A072PFR3)
  alpha-D-galactose 1-phosphate + UDP-alpha-D-glucose = alpha-D-glucose 1-phosphate + UDP-alpha-D-galactose [RHEA:13989]
Member: UDP-glucose 4-epimerase (EC 5.1.3.2). Genes: A1O9_10365 (A0A072PCW0)
  UDP-alpha-D-glucose = UDP-alpha-D-galactose [RHEA:22168]

Pathway: galactose metabolism (carbohydrate metabolism) in Exophiala aquamarina CBS 119918.
